Cell wall organisation > cell wall proteins > hydroxyproline-rich glycoprotein activities > extensin activities > extensin glycosylation > extensin beta-1,2-arabinosyltransferase
Zoysia japonica ssp. nagirizaki, MapMan bin assignment (PLAZA 5.0)

Identifier: 21.4.1.3.3.2
Parent bin: Cell wall organisation > cell wall proteins > hydroxyproline-rich glycoprotein activities > extensin activities > extensin glycosylation

Genes assigned to this bin (1):
- Zjn_sc00001.1.g05280.1.sm.mkhc
